One subsystem of Aliivibrio_sp__S50_bc45__testmultiplegenomes_RAST_fbamodel_SEED_model (TheMEMOLab/SalmonMicrobialGenomeAtlas_SMGA), a genome-scale metabolic model of Aliivibrio sp.: 9 reactions and 7 genes.
The model file names no subsystems; reactions are grouped by the subsystem or pathway that their identifiers have in BiGG, VMH, KEGG or MetaCyc, so a group may be only a fragment of its pathway.

- NADP + 5-Methyltetrahydrofolate <-> NADPH + H+ + 5-10-Methylenetetrahydrofolate in the cytosol_0. 5-methyltetrahydrofolate:NADP+ oxidoreductase (EC 1.5.1.20), encoded by Aliivibrio_sp._S50_bc45__testmultiplegenomes.RAST.CDS.266.
- NADP + 5-10-Methylenetetrahydrofolate <-> NADPH + 5-10-Methenyltetrahydrofolate in the cytosol_0. 5,10-methylenetetrahydrofolate:NADP+ oxidoreductase (EC 1.5.1.5), encoded by Aliivibrio_sp._S50_bc45__testmultiplegenomes.RAST.CDS.2475.
- H2O + 5-10-Methenyltetrahydrofolate <-> H+ + 10-Formyltetrahydrofolate in the cytosol_0. 5,10-Methenyltetrahydrofolate 5-hydrolase(decyclizing) (EC 3.5.4.9), encoded by Aliivibrio_sp._S50_bc45__testmultiplegenomes.RAST.CDS.2475.
- 2 H+ + Tetrahydrofolate + N-Formyl-GAR <-> H2O + 5-10-Methenyltetrahydrofolate + GAR in the cytosol_0. rxn03005 (EC 2.1.2.2), encoded by Aliivibrio_sp._S50_bc45__testmultiplegenomes.RAST.CDS.2651.
- H2O + 5-10-Methenyltetrahydrofolate <-> H+ + 5-Formyltetrahydrofolate in the cytosol_0. S Aminomethyldihydrolipoylprotein 6S tetrahydrofolate aminomethyltransferase ammonia forming (EC 2.1.2.10), encoded by Aliivibrio_sp._S50_bc45__testmultiplegenomes.RAST.CDS.1235.
- ATP + 5-Formyltetrahydrofolate -> ADP + Phosphate + 5-10-Methenyltetrahydrofolate in the cytosol_0. 5-Formyltetrahydrofolate cyclo-ligase (ADP-forming) (EC 6.3.3.2), encoded by Aliivibrio_sp._S50_bc45__testmultiplegenomes.RAST.CDS.40.
- ATP + Formate + Tetrahydrofolate -> ADP + Phosphate + 10-Formyltetrahydrofolate in the cytosol_0. Formate:tetrahydrofolate ligase (ADP-forming) (EC 6.3.4.3), encoded by Aliivibrio_sp._S50_bc45__testmultiplegenomes.RAST.CDS.2502.
- NADP + Tetrahydrofolate <-> NADPH + H+ + Dihydrofolate in the cytosol_0. 5,6,7,8-Tetrahydrofolate:NADP+ oxidoreductase (EC 1.5.1.3), encoded by Aliivibrio_sp._S50_bc45__testmultiplegenomes.RAST.CDS.803.
- NADP + Dihydrofolate <-> NADPH + H+ + Folate in the cytosol_0. Dihydrofolate:NADP+ oxidoreductase (EC 1.5.1.3), encoded by Aliivibrio_sp._S50_bc45__testmultiplegenomes.RAST.CDS.803.

Genes: Aliivibrio_sp._S50_bc45__testmultiplegenomes.RAST.CDS.266, Aliivibrio_sp._S50_bc45__testmultiplegenomes.RAST.CDS.2475, Aliivibrio_sp._S50_bc45__testmultiplegenomes.RAST.CDS.40, Aliivibrio_sp._S50_bc45__testmultiplegenomes.RAST.CDS.2502, Aliivibrio_sp._S50_bc45__testmultiplegenomes.RAST.CDS.2651, Aliivibrio_sp._S50_bc45__testmultiplegenomes.RAST.CDS.1235, Aliivibrio_sp._S50_bc45__testmultiplegenomes.RAST.CDS.803

Subsystem: One carbon pool by folate